AGORA2 Serratia rubidaea NCTC10848: ROS detoxification
Organism: Serratia rubidaea NCTC10848
3 reactions and 6 genes.

- 2 H+ + 2 superoxide => Hydrogen peroxide + O2 in the cytosol. Superoxide Dismutase (EC 1.15.1.1), encoded by DQN11_RS00195 or DQN11_RS12745 or DQN11_RS12680.
- Hydrogen peroxide + Reduced thioredoxin => 2 H2O + Oxidized thioredoxin in the cytosol. hydrogen peroxide reductase (thioredoxin) (EC 1.11.1.7), encoded by DQN11_RS00625.
- 2 Hydrogen peroxide => 2 H2O + O2 in the cytosol. Hydrogen-Peroxide:Hydrogen-Peroxide Oxidoreductase Ec:1.11.1.6, encoded by DQN11_RS13000 or DQN11_RS07390.

Genes: DQN11_RS00195, DQN11_RS12745, DQN11_RS12680, DQN11_RS00625, DQN11_RS13000, DQN11_RS07390